A KEGG organism pathway
Organism: Tardiphaga alba (Prokaryotes > Bacteria > Alphaproteobacteria > Tardiphaga)
The steps and any description are KEGG's general ones. This genome's genes are matched to them by orthology.

[Reaction sequence 1 (genes listed for only part of it)]
(1) Acetyl-CoA => Pyruvate. Reaction R01196 or R10866. No gene is listed for this step.
(2) Pyruvate => Phosphoenolpyruvate. ATP + Pyruvate + Orthophosphate <=> AMP + Phosphoenolpyruvate + Diphosphate (R00206, EC 2.7.9.1). Catalysed by pyruvate, orthophosphate dikinase: RPMA_24485.
(3) Phosphoenolpyruvate => Oxaloacetate. Orthophosphate + Oxaloacetate <=> H2O + Phosphoenolpyruvate + CO2 (R00345, EC 4.1.1.31). Catalysed by phosphoenolpyruvate carboxylase: RPMA_20265.
(4) Oxaloacetate => (S)-Malate. (S)-Malate + NAD+ <=> Oxaloacetate + NADH + H+ (R00342, EC 1.1.1.37). Catalysed by malate dehydrogenase: mdh (RPMA_00655).
(5) (S)-Malate <=> Fumarate. (S)-Malate <=> Fumarate + H2O (R01082, EC 4.2.1.2). Catalysed by fumarate hydratase, class I: RPMA_20480; fumarate hydratase, class II: fumC (RPMA_09315).
(6) Fumarate <=> Succinate. Quinone + Succinate <=> Hydroquinone + Fumarate (R02164, EC 1.3.5.1). Catalysed by succinate dehydrogenase flavoprotein subunit: RPMA_01910; succinate dehydrogenase iron-sulfur subunit: RPMA_01915; succinate dehydrogenase cytochrome b subunit: sdhC (RPMA_01900); succinate dehydrogenase membrane anchor subunit: sdhD (RPMA_01905).
(7) Succinate => Succinyl-CoA. ATP + Succinate + CoA <=> ADP + Orthophosphate + Succinyl-CoA (R00405, EC 6.2.1.5). Catalysed by succinyl-CoA synthetase alpha subunit: sucD (RPMA_00645); succinyl-CoA synthetase beta subunit: RPMA_00650.
(8) Succinyl-CoA => 2-Oxoglutarate. Reaction R01197. No gene is listed for this step.
(9) 2-Oxoglutarate => Isocitrate. Isocitrate + NADP+ <=> 2-Oxoglutarate + CO2 + NADPH + H+ (R00267, EC 1.1.1.42). Catalysed by isocitrate dehydrogenase: RPMA_19955.
(10) Isocitrate => cis-Aconitate. Isocitrate <=> cis-Aconitate + H2O (R01900, EC 4.2.1.3). Catalysed by aconitate hydratase: acnA (RPMA_00355); aconitate hydratase 2 / 2-methylisocitrate dehydratase: RPMA_12855.
(11) cis-Aconitate => Citrate. Citrate <=> cis-Aconitate + H2O (R01325, EC 4.2.1.3). Catalysed by aconitate hydratase: acnA; aconitate hydratase 2 / 2-methylisocitrate dehydratase: RPMA_12855.
(12) Citrate => (3S)-Citryl-CoA. Reaction R01322. No gene is listed for this step.
(13) (3S)-Citryl-CoA => Oxaloacetate + Acetyl-CoA. Reaction R00354. No gene is listed for this step.

[Further reactions]
- Acetyl-CoA => Malonyl-CoA. ATP + Acetyl-CoA + HCO3- <=> ADP + Orthophosphate + Malonyl-CoA (R00742, EC 6.4.1.2). Catalysed by acetyl-CoA carboxylase, biotin carboxylase subunit: accC (RPMA_13930); acetyl-CoA carboxylase carboxyl transferase subunit alpha: RPMA_25780; acetyl-CoA carboxylase carboxyl transferase subunit beta: RPMA_01565; acetyl-CoA carboxylase biotin carboxyl carrier protein: accB (RPMA_13935).
- (S)-Methylmalonyl-CoA => (R)-Methylmalonyl-CoA. (R)-Methylmalonyl-CoA <=> (S)-Methylmalonyl-CoA (R02765, EC 5.1.99.1). Catalysed by methylmalonyl-CoA/ethylmalonyl-CoA epimerase: mce (RPMA_16255).
- (R)-Methylmalonyl-CoA <=> Succinyl-CoA (R00833, EC 5.4.99.2). Catalysed by methylmalonyl-CoA mutase: RPMA_10620, RPMA_10630.
- 3-Methylfumaryl-CoA => (3S)-Citramalyl-CoA. 3-Methylfumaryl-CoA + H2O <=> (3S)-Citramalyl-CoA (R09282, EC 4.2.1.153). Catalysed by 3-methylfumaryl-CoA hydratase: RPMA_08005.
- Acetoacetyl-CoA => Acetyl-CoA. 2 Acetyl-CoA <=> CoA + Acetoacetyl-CoA (R00238, EC 2.3.1.9). Catalysed by acetyl-CoA C-acetyltransferase: RPMA_03135, RPMA_03890, RPMA_05200, RPMA_05350, RPMA_05900, RPMA_11690, RPMA_12160, RPMA_26160.
- 5,10-Methylenetetrahydrofolate => 5-Methyltetrahydrofolate. 5-Methyltetrahydrofolate + NAD+ <=> 5,10-Methylenetetrahydrofolate + NADH + H+ (R07168, EC 1.5.1.54). Catalysed by methylenetetrahydrofolate reductase (NADH): metF (RPMA_23470).
- Acetate => Acetyl-CoA. ATP + Acetate + CoA <=> AMP + Diphosphate + Acetyl-CoA (R00235, EC 6.2.1.1). Catalysed by acetyl-CoA synthetase: acs (RPMA_00670), RPMA_12735.

This pathway is Carbon fixation pathways in prokaryotes - Tardiphaga alba.
KEGG pathway talz00720
Class: Metabolism > Energy metabolism
